Thiamine diphosphate biosynthesis in Plasmodium coatneyi

Class: Cofactor biosynthesis. Proteins placed by automatic annotation (unreviewed entries).

Sub-pathway: 4-methyl-5-(2-phosphoethyl)-thiazole from 5-(2-hydroxyethyl)-4-methylthiazole
Step 1 of 1: hydroxyethylthiazole kinase (EC 2.7.1.50). Genes: PCOAH_00052710 (A0A1B1E8A2)
  5-(2-hydroxyethyl)-4-methylthiazole + ATP = 4-methyl-5-(2-phosphooxyethyl)-thiazole + ADP + H(+) [RHEA:24212]

Sub-pathway: thiamine phosphate from 4-amino-2-methyl-5-diphosphomethylpyrimidine and 4-methyl-5-(2-phosphoethyl)-thiazole
Step 1 of 1: thiamine phosphate synthase (EC 2.5.1.3). Genes: PCOAH_00035380 (A0A1B1E2K2)
  4-methyl-5-(2-phosphooxyethyl)-thiazole + 4-amino-2-methyl-5-(diphosphooxymethyl)pyrimidine + H(+) = thiamine phosphate + diphosphate [RHEA:22328]
  2-[(2R,5Z)-2-carboxy-4-methylthiazol-5(2H)-ylidene]ethyl phosphate + 4-amino-2-methyl-5-(diphosphooxymethyl)pyrimidine + 2 H(+) = thiamine phosphate + CO2 + diphosphate [RHEA:47844]
  2-(2-carboxy-4-methylthiazol-5-yl)ethyl phosphate + 4-amino-2-methyl-5-(diphosphooxymethyl)pyrimidine + 2 H(+) = thiamine phosphate + CO2 + diphosphate [RHEA:47848]
